Trait: coat/hair pigmentation trait
Species: Mus musculus
Database: Rat Genome Database Vertebrate Trait annotations
Description: Any measurable or observable characteristic related to the deposition or aggregation of coloring matter in the hair, wool, or fur of an organism, that is, of either a single cylindrical, keratinized, often pigmented filament characteristically growing from the epidermis of a mammal, or of the aggregate of all such filaments.
Identifier: VT:0010463
Synonyms: coat color trait; coat/hair color trait; hair color trait; hair colour measurement
Parent terms: is a coat/hair morphology trait
Evidence codes: ISO sequence orthology

Genes annotated directly (5):
- a (nonagouti): ISO from OMIA PMID:12692166; ISO from OMIA PMID:23519866
- Defb14 (defensin beta 14): ISO from OMIA PMID:12692166
- Mc1r (melanocortin 1 receptor): ISO from OMIA PMID:12692165
- Pmel (premelanosome protein): ISO from OMIA PMID:12580795
- Psmb7 (proteasome (prosome, macropain) subunit, beta type 7): ISO from OMIA PMID:18513894
